Glyoxylate cycle in Pseudomonas mosselii

Class: Carbohydrate metabolism. Proteins placed by automatic annotation (unreviewed entries).

Sub-pathway: (S)-malate from isocitrate
Step 2 of 2: malate synthase (EC 2.3.3.9). Genes: glcB (FEM01_15640, A0A5R8YXF6)
  glyoxylate + acetyl-CoA + H2O = (S)-malate + CoA + H(+) [RHEA:18181]
